Pathway: Methane metabolism - Fervidibacillus halotolerans
KEGG pathway fhl00680
Organism: Fervidibacillus halotolerans (Prokaryotes > Bacteria > Bacilli > Fervidibacillus)
The steps and any description are KEGG's general ones. This genome's genes are matched to them by orthology.
Only part of this genome's gene assignments is listed here.
Class: Metabolism > Energy metabolism

[Formaldehyde assimilation, ribulose monophosphate pathway (module M00345, partly present)]
(1) D-Ribulose 5-phosphate + Formaldehyde => D-arabino-Hex-3-ulose 6-phosphate. Reaction R05338.
(2) D-arabino-Hex-3-ulose 6-phosphate => D-Fructose 6-phosphate. Reaction R05339.
(3) D-Fructose 6-phosphate => D-Fructose 1,6-bisphosphate. ATP + D-Fructose 6-phosphate <=> ADP + D-Fructose 1,6-bisphosphate (R00756, EC 2.7.1.11). Catalysed by 6-phosphofructokinase 1: pfkA (OE105_08525).
(4) D-Fructose 1,6-bisphosphate <=> D-Glyceraldehyde 3-phosphate. D-Fructose 1,6-bisphosphate <=> Glycerone phosphate + D-Glyceraldehyde 3-phosphate (R01068, EC 4.1.2.13). Catalysed by fructose-bisphosphate aldolase, class II: OE105_11580.

[Further reactions]
  2-Phospho-D-glycerate <=> Phosphoenolpyruvate. 2-Phospho-D-glycerate <=> Phosphoenolpyruvate + H2O (R00658, EC 4.2.1.11). Catalysed by enolase 1/2/3: eno (OE105_10145).
  Oxaloacetate => (S)-Malate. (S)-Malate + NAD+ <=> Oxaloacetate + NADH + H+ (R00342, EC 1.1.1.37). Catalysed by malate dehydrogenase: mdh (OE105_08495).
  Acetyl phosphate <=> Acetyl-CoA. Acetyl-CoA + Orthophosphate <=> CoA + Acetyl phosphate (R00230, EC 2.3.1.8). Catalysed by phosphate acetyltransferase: pta (OE105_11690).
  Acetate <=> Acetyl-CoA. ATP + Acetate + CoA <=> AMP + Diphosphate + Acetyl-CoA (R00235, EC 6.2.1.1). Catalysed by acetyl-CoA synthetase: OE105_00855, OE105_03485, acsA (OE105_08865).
  (2R)-3-Sulfolactate => 3-Sulfopyruvate. (2R)-3-Sulfolactate + NAD+ <=> 3-Sulfopyruvate + NADH + H+ (R07136, EC 1.1.1.37). Catalysed by malate dehydrogenase: mdh.
  D-Fructose 1,6-bisphosphate => D-Fructose 6-phosphate. D-Fructose 1,6-bisphosphate + H2O <=> D-Fructose 6-phosphate + Orthophosphate (R00762, EC 3.1.3.11). Catalysed by fructose-1,6-bisphosphatase II: glpX (OE105_11565).
  2-Phospho-D-glycerate <=> 3-Phospho-D-glycerate (R01518, EC 5.4.2.11, 5.4.2.12). Catalysed by 2,3-bisphosphoglycerate-dependent phosphoglycerate mutase: OE105_01300; 2,3-bisphosphoglycerate-independent phosphoglycerate mutase: gpmI (OE105_10150).
